Glycine cleavage in Ferrimonas balearica DSM 9799

Genome GCF_000148645.1 (Gammaproteobacteria); 5 of 5 orthologous groups present.

- GcvP1, Glycine cleavage system protein P (pyridoxal-binding), N-terminal domain (COG0403; EC 1.4.4.2): FBAL_RS03285 (WP_013344151.1, 960 aa)
- GcvP2, Glycine cleavage system protein P (pyridoxal-binding), C-terminal domain (COG1003; EC 1.4.4.2): FBAL_RS03285 (WP_013344151.1, 960 aa)
- GcvT, Glycine cleavage system protein T (aminomethyltransferase) (COG0404; EC 2.1.2.10): FBAL_RS03275 (WP_013344149.1, 364 aa)
- GcvH, Glycine cleavage system protein H (lipoate-binding) (COG0509): FBAL_RS03280 (WP_013344150.1, 129 aa)
- Lpd, Dihydrolipoyl dehydrogenase (COG1249; EC 1.8.1.4): FBAL_RS00300 (WP_013343575.1, 451 aa), FBAL_RS01960 (WP_013343892.1, 475 aa)
